A KEGG organism pathway
Organism: Sorangium sp. So ce836 (Prokaryotes > Bacteria > Myxococcota > Sorangium)
Genes are placed on KEGG's reference pathway by orthology. The organism may not use every step.
Only part of this genome's gene assignments is listed here.

Genes:
  ribA_2 (NQZ70_06710): GTP cyclohydrolase II [K01497; EC 3.5.4.25]
  ribA_3 (NQZ70_06793): GTP cyclohydrolase II [K01497; EC 3.5.4.25]
  aroG (NQZ70_03119): 3-deoxy-7-phosphoheptulonate synthase [K01626; EC 2.5.1.54]
  aroH (NQZ70_04617): 3-deoxy-7-phosphoheptulonate synthase [K01626; EC 2.5.1.54]
  pabA (NQZ70_00311): anthranilate synthase component II [K01658; EC 4.1.3.27]
  NQZ70_06782: Long-chain-fatty-acid--CoA ligase FadD15 [K01897; EC 6.2.1.3]
  lptB_1 (NQZ70_05112): branched-chain amino acid transport system ATP-binding protein [K01995]
  lptB_2 (NQZ70_09470): branched-chain amino acid transport system ATP-binding protein [K01995]
  livF_1 (NQZ70_05113): branched-chain amino acid transport system ATP-binding protein [K01996]
  livF_3 (NQZ70_09469): branched-chain amino acid transport system ATP-binding protein [K01996]
  livH_1 (NQZ70_05110): branched-chain amino acid transport system permease protein [K01997]
  livH_3 (NQZ70_09846): branched-chain amino acid transport system permease protein [K01997]
  oppD_2 (NQZ70_05499): peptide/nickel transport system ATP-binding protein [K02031]
  NQZ70_10119: peptide/nickel transport system ATP-binding protein [K02031]
  secG (NQZ70_08699): preprotein translocase subunit SecG [K03075]
  secY (NQZ70_09269): preprotein translocase subunit SecY [K03076]
  ffh (NQZ70_10071): signal recognition particle subunit SRP54 [K03106; EC 3.6.5.4]
  yidC (NQZ70_03142): YidC/Oxa1 family membrane protein insertase [K03217]
  ribD_3 (NQZ70_04769): diaminohydroxyphosphoribosylaminopyrimidine deaminase / 5-amino-6-(5-phosphoribosylamino)uracil reductase [K11752; EC 3.5.4.26, 1.1.1.193]
  NQZ70_04369: hypothetical protein [K15580]
  oppB (NQZ70_04382): oligopeptide transport system permease protein [K15581]
  oppC_1 (NQZ70_04383): oligopeptide transport system permease protein [K15582]
  oppD_1 (NQZ70_04384): oligopeptide transport system ATP-binding protein [K15583]
  degU (NQZ70_09619): two-component system, NarL family, response regulator FusR [K20264]

This pathway is Quorum sensing - Sorangium sp. So ce836.
KEGG pathway sorg02024
Class: Cellular Processes > Cellular community - prokaryotes
